Phosphatidylserine biosynthesis in Dicrurus megarhynchus

Class: Phospholipid metabolism. Proteins placed by automatic annotation (unreviewed entries).

Member: L-serine-phosphatidylethanolamine phosphatidyltransferase (EC 2.7.8.29). Genes: Ptdss1_1 (DICMEG_R09324, A0A7L0A3L2)
  a 1,2-diacyl-sn-glycero-3-phosphoethanolamine + L-serine = a 1,2-diacyl-sn-glycero-3-phospho-L-serine + ethanolamine [RHEA:27606]
  1-(1Z-octadecenyl)-2-(5Z,8Z,11Z,14Z- eicosatetraenoyl)-sn-glycero-3-phosphoethanolamine + L-serine = 1-(1Z-octadecenyl)-2-(5Z,8Z,11Z,14Z-eicosatetraenoyl)-sn-glycero-3-phospho-L-serine + ethanolamine [RHEA:41604]
  1-hexadecanoyl-2-(9Z-octadecenoyl)-sn-glycero-3-phosphoethanolamine + L-serine = 1-hexadecanoyl-2-(9Z-octadecenoyl)-sn-glycero-3-phospho-L-serine + ethanolamine [RHEA:41484]
  1-octadecanoyl-2-(4Z,7Z,10Z,13Z,16Z,19Z-docosahexaenoyl)-sn-glycero-3-phosphoethanolamine + L-serine = 1-octadecanoyl-2-(4Z,7Z,10Z,13Z,16Z,19Z-docosahexaenoyl)-sn-glycero-3-phosphoserine + ethanolamine [RHEA:41492]
  1-octadecanoyl-2-(5Z,8Z,11Z,14Z)-eicosatetraenoyl-sn-glycero-3-phosphoethanolamine + L-serine = 1-octadecanoyl-2-(5Z,8Z,11Z,14Z)-eicosatetraenoyl-sn-glycero-3-phosphoserine + ethanolamine [RHEA:41500]
  1-(1Z-octadecenyl)-2-(4Z,7Z,10Z,13Z,16Z,19Z-docosahexaenoyl)-sn-glycero-3-phosphoethanolamine + L-serine = 1-(1Z-octadecenyl)-2-(4Z,7Z,10Z,13Z,16Z,19Z-docosahexaenoyl)-sn-glycero-3-phospho-L-serine + ethanolamine [RHEA:41496]
  1-hexadecanoyl-2-(4Z,7Z,10Z,13Z,16Z,19Z-docosahexaenoyl)-sn-glycero-3-phosphoethanolamine + L-serine = 1-hexadecanoyl-2-(4Z,7Z,10Z,13Z,16Z,19Z-docosahexaenoyl)-sn-glycero-3-phosphoserine + ethanolamine [RHEA:41488]
  1-octadecanoyl-2-(9Z-octadecenoyl)-sn-glycero-3-phosphoethanolamine + L-serine = 1-octadecanoyl-2-(9Z-octadecenoyl)-sn-glycero-3-phospho-L-serine + ethanolamine [RHEA:40795]
  1-(1Z-octadecenyl)-2-(9Z-octadecenoyl)-sn-glycero-3-phosphoethanolamine + L-serine = 1-(1Z-octadecenyl)-2-(9Z-octadecenoyl)-sn-glycero-3-phospho-L-serine + ethanolamine [RHEA:41600]
Member: L-serine-phosphatidylethanolamine phosphatidyltransferase (EC 2.7.8.29). Genes: Ptdss1_0 (DICMEG_R06892, A0A7K9ZQY2)
  a 1,2-diacyl-sn-glycero-3-phosphoethanolamine + L-serine = a 1,2-diacyl-sn-glycero-3-phospho-L-serine + ethanolamine [RHEA:27606]
  a 1,2-diacyl-sn-glycero-3-phosphocholine + L-serine = a 1,2-diacyl-sn-glycero-3-phospho-L-serine + choline [RHEA:45088]
